One subsystem of AGORA2 Dorea longicatena ERR1022383, a genome-scale metabolic model of Dorea longicatena ERR1022383, version 2.01: 8 reactions and 10 genes.

1. 4-Hydroxybutanoate:NAD+ oxidoreductase, EC 1.1.1.61
   4-Hydroxybutanoate + Nicotinamide adenine dinucleotide <=> proton + Nicotinamide adenine dinucleotide - reduced + Succinic semialdehyde  (cytosol)
   Genes: ERR1022383.contigs.RAST.CDS.14589

2. Acetyl-CoA:acetoacetyl-CoA transferase, reversible, EC 2.8.3.8
   Acetoacetyl-CoA + Acetate <=> Acetoacetate + Acetyl-CoA  (cytosol)
   Genes: unknown gene and (ERR1022383.contigs.RAST.CDS.13273 or ERR1022383.contigs.RAST.CDS.15706)

3. Acetyl-CoA:butyrate-CoA transferase, reversible, EC 2.8.3.8
   Acetate + Butanoyl-CoA <=> Acetyl-CoA + Butyrate  (cytosol)
   Genes: (ERR1022383.contigs.RAST.CDS.13273 or ERR1022383.contigs.RAST.CDS.15706) and unknown gene

4. Butyrate kinase, reversible, EC 2.7.2.7
   ATP + Butyrate <=> ADP + Butanoyl phosphate  (cytosol)
   Genes: ERR1022383.contigs.RAST.CDS.8053 or ERR1022383.contigs.RAST.CDS.7130 or ERR1022383.contigs.RAST.CDS.16235 or ERR1022383.contigs.RAST.CDS.6704

5. Phosphate butyryltransferase (EC 2.3.1.19)
   Butanoyl-CoA + hydrogenphosphate <=> Butanoyl phosphate + Coenzyme A  (cytosol)
   Genes: ERR1022383.contigs.RAST.CDS.16236

6. R R butanediol dehydrogenase, EC 1.1.1.4
   R R 2 3 Butanediol + Nicotinamide adenine dinucleotide <=> (R)-Acetoin + proton + Nicotinamide adenine dinucleotide - reduced  (cytosol)
   Genes: ERR1022383.contigs.RAST.CDS.11138

7. acetoacetyl-CoA reductase reversible
   Acetoacetyl-CoA + proton + Nicotinamide adenine dinucleotide phosphate - reduced => (S)-3-hydroxybutanoyl-CoA(4-) + Nicotinamide adenine dinucleotide phosphate  (cytosol)
   Genes: ERR1022383.contigs.RAST.CDS.6185

8. (S,S)-Butane-2,3-diol:NAD+ oxidoreductase, EC 1.1.1.76
   (S,S)-2,3-Butanediol + Nicotinamide adenine dinucleotide <=> (S)-Acetoin + proton + Nicotinamide adenine dinucleotide - reduced  (cytosol)
   Genes: ERR1022383.contigs.RAST.CDS.11138

Subsystem: Butanoate metabolism